MapMan bin: Redox homeostasis > thiol-based redox regulation > peroxiredoxin activities > typical 2-Cys peroxiredoxin (2-CysPrx)
Species: Eucalyptus grandis
Database: MapMan bin assignment (PLAZA 5.0)
Identifier: 10.4.2.1
Parent bin: Redox homeostasis > thiol-based redox regulation > peroxiredoxin activities

Genes assigned to this bin (1):
- LOC104426068 (2-Cys peroxiredoxin BAS1, chloroplastic)
